A KEGG organism pathway
Organism: Entamoeba dispar (Eukaryotes > Protists > Amoebozoa > Entamoeba)
Genes are placed on KEGG's reference pathway by orthology. The organism may not use every step.

Genes
EDI_033030: histone acetyltransferase type B subunit [K10752]
EDI_188410: histone acetyltransferase type B subunit [K10752]
EDI_070730: histone acetyltransferase type B subunit [K10752]
EDI_185830: ubiquitin-conjugating enzyme E2 D4 [K06689; EC 2.3.2.23]
EDI_085450: ubiquitin-conjugating enzyme E2 D4 [K06689; EC 2.3.2.23]
EDI_018360: glycoprotein FP21 precursor [K03094]
EDI_159050: glycoprotein FP21 precursor [K03094]
EDI_228910: glycoprotein FP21 precursor [K03094]
EDI_018200: S-phase kinase-associated protein 1A [K03094]
EDI_212960: casein kinase II subunit beta' [K03115]
EDI_082280: casein kinase II subunit beta [K03115]
EDI_076900: casein kinase II subunit beta [K03115]
EDI_013760: casein kinase II beta chain [K03115]
EDI_127220: casein kinase II subunit beta-2 [K03115]
EDI_286990: WD repeat-containing protein [K11805]
EDI_028860: protein TRANSPARENT TESTA GLABRA [K11805]
EDI_070830: WD repeat-containing protein [K11805]
EDI_217220: WD repeat-containing protein [K11805]
EDI_238270: hypothetical protein [K14827]
EDI_029540: hypothetical protein [K14963]
EDI_183810: histone deacetylase Rpd3 [K06067; EC 3.5.1.98]

This pathway is Polycomb repressive complex - Entamoeba dispar.
KEGG pathway edi03083
Class: Genetic Information Processing > Chromosome
